L-phenylalanine biosynthesis in Nocardia wallacei

Class: Amino-acid biosynthesis. Proteins placed by automatic annotation (unreviewed entries).

Sub-pathway: phenylpyruvate from prephenate
Step 1 of 1: prephenate dehydratase (EC 4.2.1.51). Genes: pheA (NWFMUON74_00850, A0A7G1KDA5)
  prephenate + H(+) = 3-phenylpyruvate + CO2 + H2O [RHEA:21648]
